# RNA biosynthesis > RNA polymerase II-dependent transcription > transcription initiation > SNAP snRNA transcription factor complex > component SNAPC3/SRD2

Organism: Physcomitrium patens
Source: MapMan bin assignment (PLAZA 5.0)

Genes assigned to this bin (1):
- LOC112276966 (uncharacterized LOC112276966)

Identifier: 15.3.3.7.2
Parent bin: RNA biosynthesis > RNA polymerase II-dependent transcription > transcription initiation > SNAP snRNA transcription factor complex
